CDP-diacylglycerol biosynthesis in Microbulbifer rhizosphaerae

Class: Phospholipid metabolism. Proteins placed by automatic annotation (unreviewed entries).

Sub-pathway: CDP-diacylglycerol from sn-glycerol 3-phosphate
Step 3 of 3: phosphatidate cytidylyltransferase (EC 2.7.7.41). Genes: FHS09_001048 (A0A7W4WAN8)
  a 1,2-diacyl-sn-glycero-3-phosphate + CTP + H(+) = a CDP-1,2-diacyl-sn-glycerol + diphosphate [RHEA:16229]
